Pathway: RNA degradation - Brenneria goodwinii
KEGG pathway bgj03018
Organism: Brenneria goodwinii (Prokaryotes > Bacteria > Enterobacteria > Brenneria)
Derived from the reference map by orthology, which does not show that the pathway is active here.
Only part of this genome's gene assignments is listed here.
Class: Genetic Information Processing > Folding, sorting and degradation

## Genes
* AWC36_17480: ATP-dependent 6-phosphofructokinase [K00850; EC 2.7.1.11]
* AWC36_21715: permease [K00850; EC 2.7.1.11]
* AWC36_02690: RNA degradosome polyphosphate kinase [K00937; EC 2.7.4.1]
* AWC36_15345: polyribonucleotide nucleotidyltransferase [K00962; EC 2.7.7.8]
* pcnB (AWC36_01670): poly(A) polymerase I [K00970; EC 2.7.7.19]
* eno (AWC36_00665): enolase [K01689; EC 4.2.1.11]
* rho (AWC36_20015): transcription termination factor Rho [K03628]
* AWC36_20245: ATP-dependent DNA helicase RecQ [K03654; EC 5.6.2.4]
* hfq (AWC36_21930): host factor-I protein [K03666]
* AWC36_20005: ATP-dependent RNA helicase RhlB [K03732; EC 5.6.2.7]
* dnaK (AWC36_22410): molecular chaperone DnaK [K04043]
* groEL (AWC36_15715): molecular chaperone GroEL [K04077; EC 5.6.1.7]
* AWC36_15335: DEAD/DEAH box helicase [K05592; EC 5.6.2.7]
* rne (AWC36_05455): ribonuclease E [K08300; EC 3.1.26.12]
* AWC36_04620: ATP-dependent RNA helicase RhlE [K11927; EC 5.6.2.7]
* AWC36_00335: exoribonuclease R [K12573; EC 3.1.13.1]
